MapMan bin: Protein biosynthesis > ribosome biogenesis > large ribosomal subunit (LSU) > LSU proteome > component RPL27
Species: Solanum tuberosum
Database: MapMan bin assignment (PLAZA 5.0)
Identifier: 17.1.2.1.27
Parent bin: Protein biosynthesis > ribosome biogenesis > large ribosomal subunit (LSU) > LSU proteome

Genes assigned to this bin (5):
LOC102597208 LOC102600958 PGSC0003DMG400004204 PGSC0003DMG400023276 PGSC0003DMG400023884
